# Ascorbate and aldarate metabolism - Elaeis guineensis (African oil palm)
KEGG pathway egu00053
Organism: Elaeis guineensis (African oil palm) (Eukaryotes > Plants > Monocots > Palm family)
The steps and any description are KEGG's general ones. This genome's genes are matched to them by orthology.
Class: Metabolism > Carbohydrate metabolism

Ascorbate biosynthesis, plants, fructose-6P => ascorbate (module M00114, complete in this genome):
1) D-Fructose 6-phosphate => D-Mannose 6-phosphate. D-Mannose 6-phosphate <=> D-Fructose 6-phosphate (R00772, EC 5.3.1.8). Catalysed by mannose-6-phosphate isomerase: 105041232, 105048424.
2) D-Mannose 6-phosphate <=> D-Mannose 1-phosphate (R01818, EC 5.4.2.8). Catalysed by phosphomannomutase: 105054912.
3) D-Mannose 1-phosphate => GDP-mannose. GTP + D-Mannose 1-phosphate <=> Diphosphate + GDP-mannose (R00885, EC 2.7.7.13). Catalysed by mannose-1-phosphate guanylyltransferase: 105033234, 105046356, 105052174, 105056151, 105056888, 105059585, 140851785.
4) GDP-mannose <=> GDP-L-galactose (R00889, EC 5.1.3.18). Catalysed by GDP-D-mannose 3', 5'-epimerase: 105046574, 105053413, 105055709, 140851973.
5) GDP-L-galactose => beta-L-Galactose 1-phosphate. GDP-L-galactose + D-Mannose 1-phosphate <=> beta-L-Galactose 1-phosphate + GDP-mannose (R07678, EC 2.7.7.69). Catalysed by GDP-L-galactose phosphorylase: 105033399, 105036432, 105037736, 105038499, 105041039, 105046718, 105048537.
6) beta-L-Galactose 1-phosphate => L-Galactose. beta-L-Galactose 1-phosphate + H2O <=> L-Galactose + Orthophosphate (R07674, EC 3.1.3.93). Catalysed by inositol-phosphate phosphatase / L-galactose 1-phosphate phosphatase / histidinol-phosphatase: 105058778.
7) L-Galactose => L-Galactono-1,4-lactone. L-Galactose + NAD+ <=> L-Galactono-1,4-lactone + NADH + H+ (R07675, EC 1.1.1.316). Catalysed by L-galactose dehydrogenase: 105055920.
8) L-Galactono-1,4-lactone => Ascorbate. L-Galactono-1,4-lactone + 2 Ferricytochrome c <=> Ascorbate + 2 Ferrocytochrome c + 2 H+ (R00640, EC 1.3.2.3). Catalysed by L-galactono-1,4-lactone dehydrogenase: 105045546.

UDP-GlcA biosynthesis, myo-inositol => GlcA => UDP-GlcA (module M00994, complete in this genome):
1) myo-Inositol => D-Glucuronate. myo-Inositol + Oxygen <=> D-Glucuronate + H2O (R01184, EC 1.13.99.1). Catalysed by inositol oxygenase: 105035923, 105040492, 105047303, 105047406, 105048015, 105057939, 140859089.
2) D-Glucuronate <=> D-Glucuronate 1-phosphate. ATP + D-Glucuronate <=> ADP + D-Glucuronate 1-phosphate (R01476, EC 2.7.1.43). Catalysed by glucuronokinase: 105045760.
3) D-Glucuronate 1-phosphate => UDP-glucuronate. UTP + D-Glucuronate 1-phosphate <=> Diphosphate + UDP-glucuronate (R01381, EC 2.7.7.64). Catalysed by UDP-sugar pyrophosphorylase: 105049301.

UDP-GlcA/GalA biosynthesis, UDP-Glc => UDP-GlcA => UDP-GalA (module M00999, complete in this genome):
1) UDP-glucose => UDP-glucuronate. UDP-glucose + H2O + 2 NAD+ <=> UDP-glucuronate + 2 NADH + 2 H+ (R00286, EC 1.1.1.22). Catalysed by UDPglucose 6-dehydrogenase: 105046638, 105055983, 105058063, 105058153, 140853413.
2) UDP-glucuronate <=> UDP-D-galacturonate (R01385, EC 5.1.3.6). Catalysed by UDP-glucuronate 4-epimerase: 105032401, 105033187, 105035608, 105039562, 105050762.

Further reactions:
D-Glucuronate <=> L-Gulonate. L-Gulonate + NADP+ <=> D-Glucuronate + NADPH + H+ (R01481, EC 1.1.1.2). Catalysed by alcohol dehydrogenase (NADP+): 105034918, 105036547, 105045912, 105045914, 105046353, 105056886.
L-Gulono-1,4-lactone => L-xylo-Hexulonolactone. L-Gulono-1,4-lactone + Oxygen <=> L-xylo-Hexulonolactone + Hydrogen peroxide (R03184, EC 1.1.3.8). Catalysed by L-gulonolactone oxidase: 105042184, 105047414, 105055864, 105059298.
D-Glucuronolactone <=> D-Glucarate. D-Glucuronolactone + NAD+ + 2 H2O <=> D-Glucarate + NADH + H+ (R02957, EC 1.2.1.3). Catalysed by aldehyde dehydrogenase (NAD+): 105039198, 105039648, 105043499, 105045021, 105050327, 105050328, 105051810, 105057340, 105059357; aldehyde dehydrogenase family 7 member A1: 105042090.
2,5-Dioxopentanoate <=> 2-Oxoglutarate. 2,5-Dioxopentanoate + NADP+ + H2O <=> 2-Oxoglutarate + NADPH + H+ (R00264, EC 1.2.1.3). Catalysed by aldehyde dehydrogenase (NAD+): 105039198, 105039648, 105043499, 105045021, 105050327, 105050328, 105051810, 105057340, 105059357.
Ascorbate => Dehydroascorbate. Oxygen + 2 Ascorbate <=> 2 Dehydroascorbate + 2 H2O (R00068, EC 1.10.3.3). Catalysed by L-ascorbate oxidase: 105044886, 105046055, 105047975, 105052352, 105057246.
Dehydroascorbate <=> Ascorbate. Dehydroascorbate + 2 Glutathione <=> Glutathione disulfide + Ascorbate (R01108, EC 1.8.5.1). Catalysed by glutathione dehydrogenase/transferase: 105044500, 105053239, 105057001.
Monodehydroascorbate => Ascorbate. NAD+ + 2 Ascorbate <=> NADH + 2 Monodehydroascorbate + H+ (R00095, EC 1.6.5.4). Catalysed by monodehydroascorbate reductase (NADH): 105056270, 105058742, 105059480, 105061389.
Ascorbate => Dehydroascorbate. Ascorbate + 2 Ferricytochrome c <=> Dehydroascorbate + 2 Ferrocytochrome c + 2 H+ (R07679, EC 1.3.2.3). Catalysed by L-galactono-1,4-lactone dehydrogenase: 105045546.
Ascorbate => Monodehydroascorbate. 2 Ascorbate + Hydrogen peroxide <=> 2 Monodehydroascorbate + 2 H2O (R09540, EC 1.11.1.11). Catalysed by L-ascorbate peroxidase: 105033983, 105034165, 105038429, 105044047, 105045793, 105046775, 105051809, 105055090.
GDP-mannose <=> GDP-L-gulose (R07672, EC 5.1.3.18). Catalysed by GDP-D-mannose 3', 5'-epimerase: 105046574, 105053413, 105055709, 140851973.
GDP-L-gulose <=> GDP-L-galactose (R07673, EC 5.1.3.-). Catalysed by GDP-D-mannose 3', 5'-epimerase: 105046574, 105053413, 105055709, 140851973.

Compounds on the reference map, across all species:
Pyruvate; 2-Oxoglutarate; UDP-glucose; Ascorbate; GDP-mannose; myo-Inositol; UDP-glucuronate; D-Glucuronate; D-Arabinose; D-Xylulose 5-phosphate; L-Arabinose; D-Galacturonate; 2,5-Dioxopentanoate; L-Arabinonate; D-Tagaturonate; UDP-D-galacturonate; 3-Dehydro-L-gulonate; D-Arabinono-1,4-lactone; 5-Dehydro-4-deoxy-D-glucarate; 2-Dehydro-3-deoxy-L-arabinonate; L-Gulonate; D-Glucarate; D-Arabinonate; D-Galactarate; L-Gulono-1,4-lactone; Monodehydroascorbate; L-Ribulose 5-phosphate; L-Arabinono-1,4-lactone; L-Galactono-1,4-lactone; 2-Hydroxy-3-oxopropanoate; Threonate; L-Galactose; GDP-L-galactose; D-Glucuronolactone; beta-D-Glucuronoside; 3-Dehydro-L-threonate; L-xylo-Hexulonolactone; L-Xylulose 5-phosphate; 2-Dehydro-3-deoxy-D-xylonate; 2-Dehydro-3-deoxy-D-glucarate; 1-Phospho-alpha-D-galacturonate; (4R,5S)-4,5,6-Trihydroxy-2,3-dioxohexanoate; D-Glucuronate 1-phosphate; L-Xylonate; L-Lyxonate; Dehydroascorbate; Dehydro-D-arabinono-1,4-lactone; 3-Dehydro-L-gulonate 6-phosphate; L-Gulose; L-Gulose 1-phosphate; GDP-L-gulose; beta-L-Galactose 1-phosphate; L-Galactonate; L-Ascorbate 6-phosphate; D-Galactaro-1,5-lactone; D-Galactaro-1,4-lactone; L-Galactono-1,5-lactone

Modules complete in this genome:
Ascorbate biosynthesis, plants, fructose-6P => ascorbate (M00114)
UDP-GlcA/GalA biosynthesis, UDP-Glc => UDP-GlcA => UDP-GalA (M00999)
UDP-GlcA biosynthesis, myo-inositol => GlcA => UDP-GlcA (M00994)

Related pathways:
Citrate cycle (TCA cycle); Pentose and glucuronate interconversions; Fructose and mannose metabolism; Amino sugar and nucleotide sugar metabolism; Glyoxylate and dicarboxylate metabolism
